A KEGG organism pathway
Organism: Heliomicrobium modesticaldum (Prokaryotes > Bacteria > Clostridia > Heliomicrobium)
Derived from the reference map by orthology, which does not show that the pathway is active here.

[Reactions]
* (S)-2-Hydroxyglutarate => 2-Oxoglutarate. (S)-2-Hydroxyglutarate + Quinone <=> 2-Oxoglutarate + Hydroquinone (R12217, EC 1.1.5.13). Catalysed by (S)-2-hydroxyglutarate dehydrogenase: HM1_1164.
* Acetoacetyl-CoA => Acetyl-CoA. 2 Acetyl-CoA <=> CoA + Acetoacetyl-CoA (R00238, EC 2.3.1.9). Catalysed by acetyl-CoA C-acetyltransferase: HM1_0896.
* Cadaverine => 5-Aminopentanal. Cadaverine + 2-Oxoglutarate <=> 5-Aminopentanal + L-Glutamate (R12214, EC 2.6.1.82). Catalysed by putrescine aminotransferase: oat (HM1_1941).

Name of this pathway: Lysine degradation - Heliomicrobium modesticaldum
KEGG pathway hmo00310
Class: Metabolism > Amino acid metabolism
